Organism: Populus trichocarpa
Source: MapMan bin assignment (PLAZA 5.0)

Genes assigned to this bin (1):
- LOC18094999 (citrate synthase, mitochondrial)

MapMan bin: Cellular respiration > tricarboxylic acid cycle > citrate synthase
Identifier: 2.3.1
Parent bin: Cellular respiration > tricarboxylic acid cycle
